One subsystem of HOMOLOGY (hanpo-GEM), a genome-scale metabolic model of Ogataea polymorpha: 5 reactions and 5 genes.

1. 3,4-dihydroxy-2-butanone-4-phosphate synthase, EC 4.1.99.12
   D-ribulose 5-phosphate => 2-hydroxy-3-oxobutyl phosphate + formate + H+  (cytoplasm)
   Genes: Hanpo2_25583
   Note: Included by getModelFromHomology

2. GTP cyclohydrolase II, EC 3.5.4.25
   GTP + 3 H2O => 2,5-diamino-4-hydroxy-6-(5-phosphoribosylamino)pyrimidine + diphosphate + formate + 2 H+  (cytoplasm)
   Genes: Hanpo2_16289
   Note: Included by getModelFromHomology

3. 2,5-diamino-6-ribosylamino-4(3H)-pyrimidinone 5'-phosphate reductase (NADPH), EC 1.1.1.302
   2,5-diamino-4-hydroxy-6-(5-phosphoribosylamino)pyrimidine + H+ + NADPH => 2,5-diamino-6-(5-phosphono)ribitylamino-4(3H)-pyrimidinone + NADP(+)  (cytoplasm)
   Genes: Hanpo2_82246
   Note: Included by getModelFromHomology

4. 2,5-diamino-6-ribitylamino-4(3H)-pyrimidinone 5'-phosphate deaminase, EC 3.5.4.26, 5.4.99.28
   2,5-diamino-6-(5-phosphono)ribitylamino-4(3H)-pyrimidinone + H+ + H2O => 5-amino-6-(5-phosphoribitylamino)uracil + ammonium  (cytoplasm)
   Genes: Hanpo2_82845
   Note: Included by getModelFromHomology

5. riboflavin synthase, EC 2.5.1.9
   2 6,7-dimethyl-8-(1-D-ribityl)lumazine => 5-amino-6-(D-ribitylamino)uracil + riboflavin  (cytoplasm)
   Genes: Hanpo2_98503
   Note: Included by getModelFromHomology

Subsystem: Riboflavin metabolism